N(7)-methylguanine-tRNA biosynthesis in Secundilactobacillus kimchicus JCM 15530

Class: tRNA modification. Proteins placed by automatic annotation (unreviewed entries).

Member: tRNA (guanine(46)-N(7))-methyltransferase (EC 2.1.1.33). Genes: trmB (FC96_GL000128, A0A0R1I1P1)
  guanosine(46) in tRNA + S-adenosyl-L-methionine = N(7)-methylguanosine(46) in tRNA + S-adenosyl-L-homocysteine [RHEA:42708]
